# Inositol phosphate metabolism - Athalia rosae (coleseed sawfly)
KEGG pathway aroa00562
Organism: Athalia rosae (coleseed sawfly) (Eukaryotes > Animals > Insects > Hymenoptera)
Derived from the reference map by orthology, which does not show that the pathway is active here.
Class: Metabolism > Carbohydrate metabolism

Inositol phosphate metabolism, PI=> PIP2 => Ins(1,4,5)P3 => Ins(1,3,4,5)P4 (module M00130, complete in this genome):
(1) 1-Phosphatidyl-D-myo-inositol => 1-Phosphatidyl-1D-myo-inositol 4-phosphate. ATP + 1-Phosphatidyl-D-myo-inositol <=> ADP + 1-Phosphatidyl-1D-myo-inositol 4-phosphate (R03361, EC 2.7.1.67). Catalysed by phosphatidylinositol 4-kinase A: Pi4KIIIalpha (105683869); phosphatidylinositol 4-kinase type 2: Pi4KIIalpha (105693410); phosphatidylinositol 4-kinase B: fwd (105692171).
(2) 1-Phosphatidyl-1D-myo-inositol 4-phosphate => 1-Phosphatidyl-D-myo-inositol 4,5-bisphosphate. ATP + 1-Phosphatidyl-1D-myo-inositol 4-phosphate <=> ADP + 1-Phosphatidyl-D-myo-inositol 4,5-bisphosphate (R03469, EC 2.7.1.68). Catalysed by 1-phosphatidylinositol-4-phosphate 5-kinase: PIP5K59B (105688309).
(3) 1-Phosphatidyl-D-myo-inositol 4,5-bisphosphate => D-myo-Inositol 1,4,5-trisphosphate. 1-Phosphatidyl-D-myo-inositol 4,5-bisphosphate + H2O <=> D-myo-Inositol 1,4,5-trisphosphate + 1,2-Diacyl-sn-glycerol (R03435, EC 3.1.4.11). Catalysed by phosphatidylinositol phospholipase C, gamma-1: 105687144, sl (105688758); phosphatidylinositol phospholipase C, beta: Plc21C (105684606), 105690957, 105692747; phosphatidylinositol phospholipase C, epsilon: 105687196.
(4) D-myo-Inositol 1,4,5-trisphosphate => 1D-myo-Inositol 1,3,4,5-tetrakisphosphate. ATP + D-myo-Inositol 1,4,5-trisphosphate <=> ADP + 1D-myo-Inositol 1,3,4,5-tetrakisphosphate (R03433, EC 2.7.1.127). Catalysed by 1D-myo-inositol-triphosphate 3-kinase: IP3K1 (105683371), IP3K2 (105685433).

Inositol phosphate metabolism, Ins(1,3,4)P3 => phytate (module M00132, complete in this genome):
(1) 1D-myo-Inositol 1,3,4-trisphosphate => 1D-myo-Inositol 1,3,4,6-tetrakisphosphate. ATP + 1D-myo-Inositol 1,3,4-trisphosphate <=> ADP + 1D-myo-Inositol 1,3,4,6-tetrakisphosphate (R03429, EC 2.7.1.159). Catalysed by inositol-1,3,4-trisphosphate 5/6-kinase / inositol-tetrakisphosphate 1-kinase: 105690793.
(2) 1D-myo-Inositol 1,3,4,6-tetrakisphosphate => 1D-myo-Inositol 1,3,4,5,6-pentakisphosphate. ATP + 1D-myo-Inositol 1,3,4,6-tetrakisphosphate <=> ADP + 1D-myo-Inositol 1,3,4,5,6-pentakisphosphate (R03478, EC 2.7.1.140). Catalysed by inositol-polyphosphate multikinase: Ipk2 (105687554).
(3) 1D-myo-Inositol 1,3,4,5,6-pentakisphosphate => Phytic acid. Phytic acid + ADP <=> 1D-myo-Inositol 1,3,4,5,6-pentakisphosphate + ATP (R05202, EC 2.7.1.158). Catalysed by inositol-pentakisphosphate 2-kinase: Ipk1 (105684001).

Inositol phosphate metabolism, Ins(1,3,4,5)P4 => Ins(1,3,4)P3 => myo-inositol (module M00131, partly present):
(1) 1D-myo-Inositol 1,3,4,5-tetrakisphosphate => 1D-myo-Inositol 1,3,4-trisphosphate. 1D-myo-Inositol 1,3,4,5-tetrakisphosphate + H2O <=> 1D-myo-Inositol 1,3,4-trisphosphate + Orthophosphate (R03430, EC 3.1.3.56). Catalysed by inositol polyphosphate 5-phosphatase INPP5J/K: 105687702.
(2) 1D-myo-Inositol 1,3,4-trisphosphate => D-myo-Inositol 3,4-bisphosphate. 1D-myo-Inositol 1,3,4-trisphosphate + H2O <=> D-myo-Inositol 3,4-bisphosphate + Orthophosphate (R03427, EC 3.1.3.57). Catalysed by inositol polyphosphate 1-phosphatase: Ipp (105693436).
(3) D-myo-Inositol 3,4-bisphosphate => 1D-myo-Inositol 3-phosphate. Reaction R04372. No gene is listed for this step.
(4) 1D-myo-Inositol 3-phosphate => myo-Inositol. 1D-myo-Inositol 3-phosphate + H2O <=> myo-Inositol + Orthophosphate (R01187, EC 3.1.3.25). Catalysed by myo-inositol-1(or 4)-monophosphatase: 105686620, 105689118.

Further reactions:
  1-Phosphatidyl-D-myo-inositol => Inositol 1-phosphate. 1-Phosphatidyl-D-myo-inositol + H2O <=> Inositol 1-phosphate + 1,2-Diacyl-sn-glycerol (R03332, EC 3.1.4.11). Catalysed by phosphatidylinositol phospholipase C, gamma-1: 105687144, sl; phosphatidylinositol phospholipase C, beta: Plc21C, 105690957, 105692747; phosphatidylinositol phospholipase C, epsilon: 105687196.
  Inositol 1-phosphate => myo-Inositol. Inositol 1-phosphate + H2O <=> myo-Inositol + Orthophosphate (R01185, EC 3.1.3.25). Catalysed by myo-inositol-1(or 4)-monophosphatase: 105686620, 105689118.
  3-Oxopropanoate => Acetyl-CoA. 3-Oxopropanoate + CoA + NAD+ <=> Acetyl-CoA + CO2 + NADH + H+ (R00705, EC 1.2.1.18, 1.2.1.27). Catalysed by malonate-semialdehyde dehydrogenase (acetylating) / methylmalonate-semialdehyde dehydrogenase: 105686201.
  3-Oxopropanoate => Acetyl-CoA. 3-Oxopropanoate + CoA + NADP+ <=> Acetyl-CoA + CO2 + NADPH + H+ (R00706, EC 1.2.1.18). Catalysed by malonate-semialdehyde dehydrogenase (acetylating) / methylmalonate-semialdehyde dehydrogenase: 105686201.
  Glycerone phosphate => D-Glyceraldehyde 3-phosphate. D-Glyceraldehyde 3-phosphate <=> Glycerone phosphate (R01015, EC 5.3.1.1). Catalysed by triosephosphate isomerase (TIM): Tpi (105687028).
  myo-Inositol => D-Glucuronate. myo-Inositol + Oxygen <=> D-Glucuronate + H2O (R01184, EC 1.13.99.1). Catalysed by inositol oxygenase: Miox (105692044).
  myo-Inositol => 1-Phosphatidyl-D-myo-inositol. CDP-diacylglycerol + myo-Inositol <=> CMP + 1-Phosphatidyl-D-myo-inositol (R01802, EC 2.7.8.11). Catalysed by CDP-diacylglycerol--inositol 3-phosphatidyltransferase: Pis (105692312).
  1-Phosphatidyl-D-myo-inositol => 1-Phosphatidyl-1D-myo-inositol 3-phosphate. ATP + 1-Phosphatidyl-D-myo-inositol <=> ADP + 1-Phosphatidyl-1D-myo-inositol 3-phosphate (R03362, EC 2.7.1.137, 2.7.1.154). Catalysed by phosphatidylinositol 3-kinase: Pi3K59F (105693491); phosphatidylinositol-4-phosphate 3-kinase: Pi3K68D (105688065).
  1-Phosphatidyl-1D-myo-inositol 3-phosphate => 1-Phosphatidyl-D-myo-inositol. 1-Phosphatidyl-1D-myo-inositol 3-phosphate + H2O <=> 1-Phosphatidyl-D-myo-inositol + Orthophosphate (R03363, EC 3.1.3.67). Catalysed by phosphatidylinositol-3,4,5-trisphosphate 3-phosphatase and dual-specificity protein phosphatase PTEN: Pten (105690281).
  Phosphatidylinositol-3,4,5-trisphosphate => 1-Phosphatidyl-D-myo-inositol 4,5-bisphosphate. Phosphatidylinositol-3,4,5-trisphosphate + H2O <=> 1-Phosphatidyl-D-myo-inositol 4,5-bisphosphate + Orthophosphate (R04513, EC 3.1.3.67). Catalysed by phosphatidylinositol-3,4,5-trisphosphate 3-phosphatase and dual-specificity protein phosphatase PTEN: Pten.
  1-Phosphatidyl-D-myo-inositol 4,5-bisphosphate => 1-Phosphatidyl-1D-myo-inositol 4-phosphate. 1-Phosphatidyl-D-myo-inositol 4,5-bisphosphate + H2O <=> 1-Phosphatidyl-1D-myo-inositol 4-phosphate + Orthophosphate (R04404, EC 3.1.3.36). Catalysed by inositol polyphosphate 5-phosphatase INPP5B/F: Ocrl (105686839); inositol polyphosphate 5-phosphatase INPP5E: INPP5E (105686848); synaptojanin: Synj (105684003).
  1-Phosphatidyl-1D-myo-inositol 4-phosphate => 1-Phosphatidyl-1D-myo-inositol 3,4-bisphosphate. ATP + 1-Phosphatidyl-1D-myo-inositol 4-phosphate <=> ADP + 1-Phosphatidyl-1D-myo-inositol 3,4-bisphosphate (R05795, EC 2.7.1.154). Catalysed by phosphatidylinositol-4-phosphate 3-kinase: Pi3K68D.
  1-Phosphatidyl-1D-myo-inositol 3-phosphate => 1-Phosphatidyl-1D-myo-inositol 3,5-bisphosphate. ATP + 1-Phosphatidyl-1D-myo-inositol 3-phosphate <=> ADP + 1-Phosphatidyl-1D-myo-inositol 3,5-bisphosphate (R05802, EC 2.7.1.150). Catalysed by 1-phosphatidylinositol-3-phosphate 5-kinase: fab1 (105693974).
  1-Phosphatidyl-1D-myo-inositol 3,5-bisphosphate => 1-Phosphatidyl-1D-myo-inositol 5-phosphate. 1-Phosphatidyl-1D-myo-inositol 3,5-bisphosphate + H2O <=> 1-Phosphatidyl-1D-myo-inositol 5-phosphate + Orthophosphate (R10928, EC 3.1.3.95). Catalysed by myotubularin-related protein 1/2: mtm (105684798); myotubularin-related protein 3/4: 105692061; myotubularin-related protein 6/7/8: Mtmr6 (105682928); myotubularin-related protein 14: EDTP (105684032).
  1-Phosphatidyl-1D-myo-inositol 5-phosphate => 1-Phosphatidyl-D-myo-inositol 4,5-bisphosphate. ATP + 1-Phosphatidyl-1D-myo-inositol 5-phosphate <=> ADP + 1-Phosphatidyl-D-myo-inositol 4,5-bisphosphate (R05803, EC 2.7.1.149). Catalysed by 1-phosphatidylinositol-5-phosphate 4-kinase: PIP4K (105683599).
  1-Phosphatidyl-D-myo-inositol 4,5-bisphosphate => Phosphatidylinositol-3,4,5-trisphosphate. ATP + 1-Phosphatidyl-D-myo-inositol 4,5-bisphosphate <=> ADP + Phosphatidylinositol-3,4,5-trisphosphate (R04545, EC 2.7.1.153). Catalysed by phosphatidylinositol-4,5-bisphosphate 3-kinase catalytic subunit alpha/beta/delta: Pi3K92E (105683631).
  Phosphatidylinositol-3,4,5-trisphosphate => 1-Phosphatidyl-1D-myo-inositol 3,4-bisphosphate. Phosphatidylinositol-3,4,5-trisphosphate + H2O <=> 1-Phosphatidyl-1D-myo-inositol 3,4-bisphosphate + Orthophosphate (R09827, EC 3.1.3.36). Catalysed by inositol polyphosphate 5-phosphatase INPP5B/F: Ocrl; inositol polyphosphate 5-phosphatase INPP5E: INPP5E; synaptojanin: Synj.
  1-Phosphatidyl-1D-myo-inositol 3,5-bisphosphate => 1-Phosphatidyl-1D-myo-inositol 3-phosphate. 1-Phosphatidyl-1D-myo-inositol 3,5-bisphosphate + H2O <=> 1-Phosphatidyl-1D-myo-inositol 3-phosphate + Orthophosphate (R12124, EC 3.1.3.-). Catalysed by phosphatidylinositol 3,5-bisphosphate 5-phosphatase: FIG4 (105691493).
  1-Phosphatidyl-1D-myo-inositol 4-phosphate => 1-Phosphatidyl-D-myo-inositol. 1-Phosphatidyl-1D-myo-inositol 4-phosphate + H2O <=> 1-Phosphatidyl-D-myo-inositol + Orthophosphate (R11680, EC 3.1.3.-). Catalysed by phosphatidylinositol 4-phosphatase: Sac1 (105687064); phosphatidylinositol 4-phosphatase: sp3 (105689541).
  D-myo-Inositol 1,4,5-trisphosphate => 1D-myo-Inositol 1,4-bisphosphate. D-myo-Inositol 1,4,5-trisphosphate + H2O <=> 1D-myo-Inositol 1,4-bisphosphate + Orthophosphate (R03394, EC 3.1.3.56). Catalysed by inositol polyphosphate 5-phosphatase INPP5J/K: 105687702.
  1D-myo-Inositol 1,4-bisphosphate => myo-Inositol 4-phosphate. 1D-myo-Inositol 1,4-bisphosphate + H2O <=> myo-Inositol 4-phosphate + Orthophosphate (R03393, EC 3.1.3.57). Catalysed by inositol polyphosphate 1-phosphatase: Ipp.
  myo-Inositol 4-phosphate => myo-Inositol. myo-Inositol 4-phosphate + H2O <=> myo-Inositol + Orthophosphate (R01186, EC 3.1.3.25). Catalysed by myo-inositol-1(or 4)-monophosphatase: 105686620, 105689118.
  D-myo-Inositol 1,4,5-trisphosphate => 1D-myo-Inositol 1,4,5,6-tetrakisphosphate. ATP + D-myo-Inositol 1,4,5-trisphosphate <=> ADP + 1D-myo-Inositol 1,4,5,6-tetrakisphosphate (R05800, EC 2.7.1.151). Catalysed by inositol-polyphosphate multikinase: Ipk2.
  1D-myo-Inositol 1,4,5,6-tetrakisphosphate => 1D-myo-Inositol 1,3,4,5,6-pentakisphosphate. ATP + 1D-myo-Inositol 1,4,5,6-tetrakisphosphate <=> ADP + 1D-myo-Inositol 1,3,4,5,6-pentakisphosphate (R05801, EC 2.7.1.151). Catalysed by inositol-polyphosphate multikinase: Ipk2.
  1D-myo-Inositol 1,3,4,5-tetrakisphosphate => D-myo-Inositol 1,4,5-trisphosphate. 1D-myo-Inositol 1,3,4,5-tetrakisphosphate + H2O <=> D-myo-Inositol 1,4,5-trisphosphate + Orthophosphate (R03434, EC 3.1.3.62). Catalysed by multiple inositol-polyphosphate phosphatase / 2,3-bisphosphoglycerate 3-phosphatase: 105687378, 105691557.
  1D-myo-Inositol 1,3,4-trisphosphate => 1D-myo-Inositol 1,3,4,5-tetrakisphosphate. ATP + 1D-myo-Inositol 1,3,4-trisphosphate <=> ADP + 1D-myo-Inositol 1,3,4,5-tetrakisphosphate (R03428, EC 2.7.1.159). Catalysed by inositol-1,3,4-trisphosphate 5/6-kinase / inositol-tetrakisphosphate 1-kinase: 105690793.
  1D-myo-Inositol 3,4,5,6-tetrakisphosphate <=> 1D-myo-Inositol 1,3,4,5,6-pentakisphosphate. ATP + 1D-myo-Inositol 3,4,5,6-tetrakisphosphate <=> ADP + 1D-myo-Inositol 1,3,4,5,6-pentakisphosphate (R03479, EC 2.7.1.134). Catalysed by inositol-1,3,4-trisphosphate 5/6-kinase / inositol-tetrakisphosphate 1-kinase: 105690793.
  D-Glucose 6-phosphate <=> 1D-myo-Inositol 3-phosphate (R07324, EC 5.5.1.4). Catalysed by myo-inositol-1-phosphate synthase: Inos (105692719).

Modules complete in this genome:
  Inositol phosphate metabolism, PI=> PIP2 => Ins(1,4,5)P3 => Ins(1,3,4,5)P4 (M00130)
  Inositol phosphate metabolism, Ins(1,3,4)P3 => phytate (M00132)
